Pathway: Biosynthesis of various siderophores - Streptomyces dangxiongensis
KEGG pathway sdd00975
Organism: Streptomyces dangxiongensis (Prokaryotes > Bacteria > Actinomycetota > Streptomyces)
Projected from a reference pathway through KEGG orthologs, so not all of it need apply to this organism.
Class: Metabolism > Biosynthesis of other secondary metabolites

[Deferoxamine biosynthesis, lysine => deferoxamine E/B (module M01053, complete in this genome)]
(1) L-Lysine => Cadaverine. L-Lysine <=> Cadaverine + CO2 (R00462, EC 4.1.1.18). Catalysed by lysine decarboxylase: D9753_22560.
(2) Cadaverine => N-Hydroxycadaverine. Cadaverine + FADH2 + Oxygen <=> N-Hydroxycadaverine + FAD + H2O (R13598, EC 1.14.13.-). Catalysed by putrescine/cadaverine/1,3-diaminopropane N-hydroxylase: D9753_22555, D9753_26590.
(3) N-Hydroxycadaverine => N1-Hydroxy-N1-succinylcadaverine. N-Hydroxycadaverine + Succinyl-CoA <=> N1-Hydroxy-N1-succinylcadaverine + CoA (R13599, EC 2.3.1.-). Catalysed by hydroxycadaverine acyltransferase: D9753_22550.
(4) N1-Hydroxy-N1-succinylcadaverine => Desferrioxamine G1. 3 N1-Hydroxy-N1-succinylcadaverine + ATP <=> Desferrioxamine G1 + Diphosphate + AMP + H2O (R13601, EC 6.3.2.-). Catalysed by desferrioxamine E synthetase: D9753_22545.
(5) Desferrioxamine G1 => Desferrioxamine E. Desferrioxamine G1 + ATP <=> Desferrioxamine E + Diphosphate + AMP (R13602, EC 2.3.1.-). Catalysed by desferrioxamine E synthetase: D9753_22545.
(6) From the product of step 2: N-Hydroxycadaverine => N-Hydroxy-N-acetylcadaverine. N-Hydroxycadaverine + Acetyl-CoA <=> N-Hydroxy-N-acetylcadaverine + CoA (R13600). Catalysed by hydroxycadaverine acyltransferase: D9753_22550.
(7) N-Hydroxy-N-acetylcadaverine + N1-Hydroxy-N1-succinylcadaverine => Deferoxamine. Reaction R13603. No gene is listed for this step.

[Further reactions]
- O-Phospho-L-serine => N-[(2S)-2-Amino-2-carboxyethyl]-L-glutamate. O-Phospho-L-serine + L-Glutamate <=> N-[(2S)-2-Amino-2-carboxyethyl]-L-glutamate + Orthophosphate (R11705, EC 2.5.1.140). Catalysed by N-(2-amino-2-carboxyethyl)-L-glutamate synthase: sbnA (D9753_01120), D9753_11350, sbnA (D9753_34470).
- Links L-Aspartate 4-semialdehyde and L-2,4-Diaminobutanoate. L-Glutamate + L-Aspartate 4-semialdehyde <=> 2-Oxoglutarate + L-2,4-Diaminobutanoate (R06977, EC 2.6.1.76). Catalysed by diaminobutyrate-2-oxoglutarate transaminase: D9753_09070, ectB (D9753_27425), D9753_34530.
- Links L-2,4-Diaminobutanoate and 1,3-Diaminopropane. L-2,4-Diaminobutanoate <=> 1,3-Diaminopropane + CO2 (R07650, EC 4.1.1.86). Catalysed by L-2,4-diaminobutyrate decarboxylase: D9753_22560, D9753_09075, D9753_26585.

[Modules complete in this genome]
- Deferoxamine biosynthesis, lysine => deferoxamine E/B (M01053)
